Methylglyoxal degradation in Halopseudomonas litoralis

Class: Secondary metabolite metabolism. Proteins placed by automatic annotation (unreviewed entries).

Sub-pathway: (R)-lactate from methylglyoxal
Step 1 of 2: lactoylglutathione lyase (EC 4.4.1.5). Genes: SAMN05216198_1063 (A0A1H1P1N4)
  (R)-S-lactoylglutathione = methylglyoxal + glutathione [RHEA:19069]
Step 2 of 2: hydroxyacylglutathione hydrolase (EC 3.1.2.6). Genes: gloB (SAMN05216198_1215, A0A1H1PKQ7)
  an S-(2-hydroxyacyl)glutathione + H2O = a 2-hydroxy carboxylate + glutathione + H(+) [RHEA:21864]
